Organism: Citrus clementina

Inferred computationally, by protein orthology, from the curated rice pathway; names of forms and residue numbers follow that pathway's proteins.

Steps in order:

(1) 9-cis-epoxycarotenoid dioxygenase
9'-cis-neoxanthin [plastid] + O2 [plastid] -> C25-allenic-apo-aldehyde [plastid] + xanthoxin [cytosol]
Enzyme or catalyst: Homologues of 9-cis-epoxycarotenoid dioxygenase (LOC_Os03g44380) [plastid], 9-cis-epoxycarotenoid dioxygenase activity (EC 1.13.11.51)
Where:
  C25-allenic-apo-aldehyde = (3S,5R,6R)-3,5-dihydroxy-6,7-didehydro-5,6-dihydro-12'-apo-beta-caroten-12'-al
  xanthoxin = 2-cis,4-trans-xanthoxin
  Homologues of 9-cis-epoxycarotenoid dioxygenase (LOC_Os03g44380) = any of NCED5, NCED3
Followed by: step 2

(2) Xanthoxin dehydrogenase
NAD+ + xanthoxin -> H+ + NADH + abscisic aldehyde
Compartment: cytosol
Enzyme or catalyst: LOC18038883, oxidoreductase activity (EC 1)
Followed by: step 3

(3) Abscisic-aldehyde oxidase
H2O + O2 + abscisic aldehyde -> ABA + H2O2
Compartment: cytosol
Enzyme or catalyst: Homologues of abscisic aldehyde oxidase (LOC_Os03g57680), aldehyde oxidase activity (EC 1.2.3.1)
Where:
  ABA = (+)-abscisate
  Homologues of abscisic aldehyde oxidase (LOC_Os03g57680) = any of CICLE_v10027682mg, LOC18034272, LOC18033897

Members (6): CICLE_v10027682mg, LOC18033897, LOC18034272, LOC18038883, NCED3, NCED5

Name of the pathway: Abscisic acid biosynthesis
Plant Reactome R-CCL-1119374; GO: abscisic acid biosynthetic process (GO:0009688)

Parent pathway: ABA biosynthesis and mediated signaling; Abscisic acid homeostasis